# beta-Lactam resistance - Deinococcus gobiensis
KEGG pathway dgo01501
Organism: Deinococcus gobiensis (Prokaryotes > Bacteria > Deinococcota > Deinococcus)
The steps and any description are KEGG's general ones. This genome's genes are matched to them by orthology.
Class: Human Diseases > Drug resistance: antimicrobial

## Interactions and regulation (reference wiring, genes placed by orthology)
  beta-Lactam antibiotics inhibits DGo_CA1381 [mrcA]/DGo_CA1796 [mrcA], ftsI and the complex of DGo_CA2296 [acrB]/DGo_CA2465 [acrB] + DGo_CA2295 [acrA]/DGo_CA2466 [acrA] + DGo_CA2293 [tolC].

## Genes
  bglX (DGo_CA0617): Glycoside hydrolase, family 3-like protein [K01207; EC 3.2.1.52]
  DGo_CA1383: putative Glycosyl hydrolase, family 3 N terminal domain [K01207; EC 3.2.1.52]
  DGo_CA2295: Secretion protein HlyD [K03585]
  DGo_CA2466: secretion protein HlyD [K03585]
  DGo_CA2296: Drug transport protein, putative [K18138]
  DGo_CA2465: Cation/multidrug efflux pump [K18138]
  DGo_CA2293: hypothetical protein [K12340]
  DGo_CA1381: Transpeptidase-transglycosylase component [K05366; EC 2.4.99.28, 3.4.16.4]
  DGo_CA1796: PBP1 protein [K05366; EC 2.4.99.28, 3.4.16.4]
  ftsI (DGo_CA2154): Peptidoglycan glycosyltransferase [K03587; EC 3.4.16.4]
